gene08483-v1.0-hybrid targets (part 2 of 2)
Fragaria vesca, PlantRegMap

Method: promoter motif matches that lie in conserved elements or pass the FunTFBS conservation filter

Targets with a motif in a conserved element, continued:
gene04898-v1.0-hybrid, gene16425-v1.0-hybrid, gene08522-v1.0-hybrid, gene24814-v1.0-hybrid, gene26628-v1.0-hybrid, gene11892-v1.0-hybrid, gene13404-v1.0-hybrid, gene12858-v1.0-hybrid, gene19712-v1.0-hybrid, gene03953-v1.0-hybrid, gene16942-v1.0-hybrid, gene22042-v1.0-hybrid, gene01756-v1.0-hybrid, gene32306-v1.0-hybrid, gene27775-v1.0-hybrid, gene21518-v1.0-hybrid, gene05556-v1.0-hybrid, gene21062-v1.0-hybrid, gene11610-v1.0-hybrid, gene01881-v1.0-hybrid, gene01817-v1.0-hybrid, gene25805-v1.0-hybrid, gene23735-v1.0-hybrid, gene23770-v1.0-hybrid, gene07535-v1.0-hybrid,
gene18342-v1.0-hybrid, gene22505-v1.0-hybrid, gene29586-v1.0-hybrid, gene33852-v1.0-hybrid, gene20060-v1.0-hybrid, gene15876-v1.0-hybrid, gene15686-v1.0-hybrid, gene14971-v1.0-hybrid, gene20383-v1.0-hybrid, gene07915-v1.0-hybrid, gene24953-v1.0-hybrid, gene23019-v1.0-hybrid, gene21732-v1.0-hybrid, gene00945-v1.0-hybrid, gene11411-v1.0-hybrid, gene20054-v1.0-hybrid, gene03204-v1.0-hybrid, gene14134-v1.0-hybrid, gene16715-v1.0-hybrid, gene31548-v1.0-hybrid, gene04183-v1.0-hybrid, gene29827-v1.0-hybrid, gene11093-v1.0-hybrid, gene03817-v1.0-hybrid, gene02138-v1.0-hybrid,
gene10150-v1.0-hybrid, gene31520-v1.0-hybrid, gene21094-v1.0-hybrid, gene32694-v1.0-hybrid, gene00956-v1.0-hybrid, gene14796-v1.0-hybrid, gene29139-v1.0-hybrid, gene00718-v1.0-hybrid, gene24495-v1.0-hybrid, gene21567-v1.0-hybrid, gene29428-v1.0-hybrid, gene30145-v1.0-hybrid, gene31804-v1.0-hybrid, gene31997-v1.0-hybrid, gene09309-v1.0-hybrid, gene17638-v1.0-hybrid, gene03287-v1.0-hybrid, gene27412-v1.0-hybrid, gene07864-v1.0-hybrid, gene13299-v1.0-hybrid, gene12586-v1.0-hybrid, gene31200-v1.0-hybrid, gene03221-v1.0-hybrid, gene20262-v1.0-hybrid, gene19725-v1.0-hybrid,
gene30211-v1.0-hybrid, gene19312-v1.0-hybrid, gene17027-v1.0-hybrid, gene27210-v1.0-hybrid, gene16558-v1.0-hybrid, gene12066-v1.0-hybrid, gene24180-v1.0-hybrid, gene09311-v1.0-hybrid, gene03739-v1.0-hybrid, gene15144-v1.0-hybrid, gene26950-v1.0-hybrid, gene05385-v1.0-hybrid, gene04390-v1.0-hybrid, gene34160-v1.0-hybrid, gene19191-v1.0-hybrid, gene05283-v1.0-hybrid, gene23739-v1.0-hybrid, gene11642-v1.0-hybrid, gene15409-v1.0-hybrid, gene22757-v1.0-hybrid, gene21287-v1.0-hybrid, gene08309-v1.0-hybrid, gene29641-v1.0-hybrid, gene27891-v1.0-hybrid, gene25936-v1.0-hybrid,
gene16407-v1.0-hybrid, gene04902-v1.0-hybrid, gene17756-v1.0-hybrid, gene29669-v1.0-hybrid, gene17883-v1.0-hybrid, gene11390-v1.0-hybrid, gene12861-v1.0-hybrid, gene31250-v1.0-hybrid, gene23991-v1.0-hybrid, gene11437-v1.0-hybrid, gene23128-v1.0-hybrid, gene13004-v1.0-hybrid, gene00117-v1.0-hybrid, gene20793-v1.0-hybrid, gene18149-v1.0-hybrid, gene25252-v1.0-hybrid, gene06629-v1.0-hybrid, gene08521-v1.0-hybrid, gene08328-v1.0-hybrid, gene16108-v1.0-hybrid, gene09285-v1.0-hybrid, gene18817-v1.0-hybrid, gene03781-v1.0-hybrid, gene11847-v1.0-hybrid, gene18718-v1.0-hybrid,
gene22825-v1.0-hybrid, gene23328-v1.0-hybrid, gene00517-v1.0-hybrid, gene30971-v1.0-hybrid, gene24208-v1.0-hybrid, gene07532-v1.0-hybrid, gene05024-v1.0-hybrid, gene13517-v1.0-hybrid, gene23903-v1.0-hybrid, gene20785-v1.0-hybrid, gene29414-v1.0-hybrid, gene25780-v1.0-hybrid, gene02111-v1.0-hybrid, gene24339-v1.0-hybrid, gene25550-v1.0-hybrid, gene22809-v1.0-hybrid, gene03944-v1.0-hybrid, gene20391-v1.0-hybrid, gene12491-v1.0-hybrid, gene28022-v1.0-hybrid, gene06418-v1.0-hybrid, gene17665-v1.0-hybrid, gene10149-v1.0-hybrid, gene23037-v1.0-hybrid, gene24621-v1.0-hybrid,
gene26891-v1.0-hybrid, gene17619-v1.0-hybrid, gene19825-v1.0-hybrid, gene34366-v1.0-hybrid, gene09084-v1.0-hybrid, gene23458-v1.0-hybrid, gene28119-v1.0-hybrid, gene12466-v1.0-hybrid, gene11409-v1.0-hybrid, gene18473-v1.0-hybrid, gene08316-v1.0-hybrid, gene20560-v1.0-hybrid, gene28957-v1.0-hybrid, gene20623-v1.0-hybrid, gene27650-v1.0-hybrid, gene31894-v1.0-hybrid, gene28473-v1.0-hybrid, gene28383-v1.0-hybrid, gene05957-v1.0-hybrid, gene25772-v1.0-hybrid, gene23440-v1.0-hybrid, gene26135-v1.0-hybrid, gene15345-v1.0-hybrid, gene14609-v1.0-hybrid, gene05457-v1.0-hybrid,
gene07596-v1.0-hybrid, gene17874-v1.0-hybrid, gene24615-v1.0-hybrid, gene04491-v1.0-hybrid, gene21247-v1.0-hybrid, gene03930-v1.0-hybrid, gene01349-v1.0-hybrid, gene11438-v1.0-hybrid, gene29887-v1.0-hybrid, gene23049-v1.0-hybrid, gene16994-v1.0-hybrid, gene18730-v1.0-hybrid, gene16436-v1.0-hybrid, gene29804-v1.0-hybrid, gene31815-v1.0-hybrid, gene30977-v1.0-hybrid, gene29359-v1.0-hybrid, gene32541-v1.0-hybrid, gene25261-v1.0-hybrid, gene14031-v1.0-hybrid, gene03688-v1.0-hybrid, gene18367-v1.0-hybrid, gene01563-v1.0-hybrid, gene14994-v1.0-hybrid, gene00141-v1.0-hybrid,
gene32025-v1.0-hybrid, gene07538-v1.0-hybrid, gene09953-v1.0-hybrid, gene16281-v1.0-hybrid, gene16244-v1.0-hybrid, gene07418-v1.0-hybrid, gene27115-v1.0-hybrid, gene20991-v1.0-hybrid, gene03265-v1.0-hybrid, gene18207-v1.0-hybrid, gene18448-v1.0-hybrid, gene00405-v1.0-hybrid, gene09297-v1.0-hybrid, gene17879-v1.0-hybrid, gene06000-v1.0-hybrid, gene24362-v1.0-hybrid, gene26522-v1.0-hybrid, gene26274-v1.0-hybrid, gene10991-v1.0-hybrid, gene15392-v1.0-hybrid, gene09876-v1.0-hybrid, gene16350-v1.0-hybrid, gene11436-v1.0-hybrid, gene10199-v1.0-hybrid, gene18752-v1.0-hybrid,
gene22229-v1.0-hybrid, gene26196-v1.0-hybrid, gene12552-v1.0-hybrid, gene13166-v1.0-hybrid, gene18098-v1.0-hybrid, gene24620-v1.0-hybrid, gene31104-v1.0-hybrid, gene05894-v1.0-hybrid, gene14025-v1.0-hybrid, gene31278-v1.0-hybrid, gene19821-v1.0-hybrid, gene23990-v1.0-hybrid, gene15627-v1.0-hybrid, gene03199-v1.0-hybrid, gene23141-v1.0-hybrid, gene32406-v1.0-hybrid, gene29525-v1.0-hybrid, gene19749-v1.0-hybrid, gene08123-v1.0-hybrid, gene23113-v1.0-hybrid, gene08322-v1.0-hybrid, gene14696-v1.0-hybrid, gene25006-v1.0-hybrid, gene04192-v1.0-hybrid, gene29770-v1.0-hybrid,
gene29828-v1.0-hybrid, gene14810-v1.0-hybrid, gene02023-v1.0-hybrid, gene30623-v1.0-hybrid, gene11373-v1.0-hybrid, gene09222-v1.0-hybrid, gene22206-v1.0-hybrid, gene19724-v1.0-hybrid, gene34793-v1.0-hybrid, gene09563-v1.0-hybrid, gene31674-v1.0-hybrid, gene18442-v1.0-hybrid, gene29877-v1.0-hybrid, gene05181-v1.0-hybrid, gene05728-v1.0-hybrid, gene11154-v1.0-hybrid, gene05688-v1.0-hybrid, gene18685-v1.0-hybrid, gene04935-v1.0-hybrid, gene07424-v1.0-hybrid, gene15306-v1.0-hybrid, gene06364-v1.0-hybrid, gene30812-v1.0-hybrid, gene12818-v1.0-hybrid, gene13064-v1.0-hybrid,
gene01904-v1.0-hybrid, gene23549-v1.0-hybrid, gene00751-v1.0-hybrid, gene26241-v1.0-hybrid, gene12409-v1.0-hybrid, gene21797-v1.0-hybrid, gene18150-v1.0-hybrid, gene19901-v1.0-hybrid, gene10797-v1.0-hybrid, gene20111-v1.0-hybrid, gene05626-v1.0-hybrid, gene15818-v1.0-hybrid, gene31443-v1.0-hybrid, gene16874-v1.0-hybrid, gene03450-v1.0-hybrid, gene28688-v1.0-hybrid, gene05837-v1.0-hybrid, gene01372-v1.0-hybrid, gene30663-v1.0-hybrid, gene08798-v1.0-hybrid, gene26835-v1.0-hybrid, gene11363-v1.0-hybrid, gene18181-v1.0-hybrid, gene24890-v1.0-hybrid, gene13076-v1.0-hybrid,
gene09959-v1.0-hybrid, gene15012-v1.0-hybrid, gene11572-v1.0-hybrid, gene11719-v1.0-hybrid, gene05568-v1.0-hybrid, gene00675-v1.0-hybrid, gene04784-v1.0-hybrid, gene09931-v1.0-hybrid, gene16859-v1.0-hybrid, gene31164-v1.0-hybrid, gene05590-v1.0-hybrid, gene20084-v1.0-hybrid, gene12074-v1.0-hybrid, gene01752-v1.0-hybrid, gene06655-v1.0-hybrid, gene10441-v1.0-hybrid, gene23228-v1.0-hybrid, gene03575-v1.0-hybrid, gene15143-v1.0-hybrid, gene15316-v1.0-hybrid, gene34621-v1.0-hybrid, gene12741-v1.0-hybrid, gene05923-v1.0-hybrid, gene10120-v1.0-hybrid, gene21905-v1.0-hybrid,
gene13405-v1.0-hybrid, gene10374-v1.0-hybrid, gene29830-v1.0-hybrid, gene30315-v1.0-hybrid, gene02469-v1.0-hybrid, gene09703-v1.0-hybrid, gene19990-v1.0-hybrid, gene11543-v1.0-hybrid, gene12897-v1.0-hybrid, gene30037-v1.0-hybrid, gene12585-v1.0-hybrid, gene11769-v1.0-hybrid, gene02252-v1.0-hybrid, gene08405-v1.0-hybrid, gene01196-v1.0-hybrid, gene12097-v1.0-hybrid, gene28038-v1.0-hybrid, gene23860-v1.0-hybrid, gene09079-v1.0-hybrid, gene01951-v1.0-hybrid, gene12102-v1.0-hybrid, gene10726-v1.0-hybrid, gene27209-v1.0-hybrid, gene28040-v1.0-hybrid, gene29433-v1.0-hybrid,
gene11686-v1.0-hybrid, gene21882-v1.0-hybrid, gene28202-v1.0-hybrid, gene24813-v1.0-hybrid, gene23414-v1.0-hybrid, gene09076-v1.0-hybrid, gene08952-v1.0-hybrid, gene09544-v1.0-hybrid, gene27171-v1.0-hybrid, gene09204-v1.0-hybrid, gene23331-v1.0-hybrid, gene10930-v1.0-hybrid, gene07609-v1.0-hybrid, gene23830-v1.0-hybrid, gene03319-v1.0-hybrid, gene26875-v1.0-hybrid, gene10824-v1.0-hybrid, gene31760-v1.0-hybrid, gene24656-v1.0-hybrid, gene31779-v1.0-hybrid, gene30036-v1.0-hybrid, gene13416-v1.0-hybrid, gene16807-v1.0-hybrid, gene22700-v1.0-hybrid, gene00692-v1.0-hybrid,
gene02380-v1.0-hybrid, gene15706-v1.0-hybrid, gene15470-v1.0-hybrid, gene27094-v1.0-hybrid, gene01024-v1.0-hybrid, gene12277-v1.0-hybrid, gene10586-v1.0-hybrid, gene25210-v1.0-hybrid, gene02355-v1.0-hybrid, gene19681-v1.0-hybrid, gene00561-v1.0-hybrid, gene23829-v1.0-hybrid, gene14983-v1.0-hybrid, gene14393-v1.0-hybrid, gene23919-v1.0-hybrid, gene24324-v1.0-hybrid, gene22389-v1.0-hybrid, gene30458-v1.0-hybrid, gene24365-v1.0-hybrid, gene06810-v1.0-hybrid, gene00855-v1.0-hybrid, gene01928-v1.0-hybrid, gene06771-v1.0-hybrid, gene24328-v1.0-hybrid, gene30955-v1.0-hybrid,
gene06707-v1.0-hybrid, gene28388-v1.0-hybrid, gene19160-v1.0-hybrid, gene27205-v1.0-hybrid, gene26285-v1.0-hybrid, gene01621-v1.0-hybrid, gene26547-v1.0-hybrid, gene18186-v1.0-hybrid, gene03519-v1.0-hybrid, gene09190-v1.0-hybrid, gene13371-v1.0-hybrid, gene23984-v1.0-hybrid, gene26428-v1.0-hybrid, gene30885-v1.0-hybrid, gene01614-v1.0-hybrid, gene31213-v1.0-hybrid, gene11729-v1.0-hybrid, gene07942-v1.0-hybrid, gene32248-v1.0-hybrid, gene00989-v1.0-hybrid, gene10097-v1.0-hybrid, gene28300-v1.0-hybrid, gene09744-v1.0-hybrid, gene12911-v1.0-hybrid, gene15858-v1.0-hybrid,
gene29501-v1.0-hybrid, gene34384-v1.0-hybrid, gene32377-v1.0-hybrid, gene00689-v1.0-hybrid, gene08962-v1.0-hybrid, gene01982-v1.0-hybrid, gene01822-v1.0-hybrid, gene21096-v1.0-hybrid, gene15728-v1.0-hybrid, gene26961-v1.0-hybrid, gene00177-v1.0-hybrid, gene11576-v1.0-hybrid, gene27340-v1.0-hybrid, gene28157-v1.0-hybrid, gene20571-v1.0-hybrid, gene22666-v1.0-hybrid, gene08608-v1.0-hybrid, gene05636-v1.0-hybrid, gene10931-v1.0-hybrid, gene31494-v1.0-hybrid, gene26245-v1.0-hybrid, gene18388-v1.0-hybrid, gene01175-v1.0-hybrid, gene10712-v1.0-hybrid, gene06434-v1.0-hybrid,
gene17942-v1.0-hybrid, gene31780-v1.0-hybrid, gene31778-v1.0-hybrid, gene18252-v1.0-hybrid, gene05163-v1.0-hybrid, gene34976-v1.0-hybrid, gene10750-v1.0-hybrid, gene12408-v1.0-hybrid, gene21517-v1.0-hybrid, gene05665-v1.0-hybrid, gene17640-v1.0-hybrid, gene15034-v1.0-hybrid, gene31097-v1.0-hybrid, gene20886-v1.0-hybrid, gene08729-v1.0-hybrid, gene28333-v1.0-hybrid, gene01132-v1.0-hybrid, gene33824-v1.0-hybrid, gene00092-v1.0-hybrid, gene22181-v1.0-hybrid, gene13414-v1.0-hybrid, gene22303-v1.0-hybrid, gene25593-v1.0-hybrid, gene02685-v1.0-hybrid, gene14581-v1.0-hybrid,
gene31669-v1.0-hybrid, gene11264-v1.0-hybrid, gene19929-v1.0-hybrid, gene18761-v1.0-hybrid, gene11197-v1.0-hybrid, gene07061-v1.0-hybrid, gene23460-v1.0-hybrid, gene28450-v1.0-hybrid, gene23721-v1.0-hybrid, gene10808-v1.0-hybrid, gene01357-v1.0-hybrid, gene06646-v1.0-hybrid, gene15170-v1.0-hybrid, gene32187-v1.0-hybrid, gene28693-v1.0-hybrid, gene18274-v1.0-hybrid, gene07459-v1.0-hybrid, gene27221-v1.0-hybrid, gene28943-v1.0-hybrid, gene20926-v1.0-hybrid, gene24160-v1.0-hybrid, gene29513-v1.0-hybrid, gene23523-v1.0-hybrid, gene18271-v1.0-hybrid, gene33894-v1.0-hybrid,
gene08104-v1.0-hybrid, gene18884-v1.0-hybrid, gene23778-v1.0-hybrid, gene32105-v1.0-hybrid, gene14856-v1.0-hybrid, gene00726-v1.0-hybrid, gene16327-v1.0-hybrid, gene24066-v1.0-hybrid, gene27851-v1.0-hybrid, gene06390-v1.0-hybrid, gene28534-v1.0-hybrid, gene12600-v1.0-hybrid, gene06581-v1.0-hybrid, gene02290-v1.0-hybrid, gene15008-v1.0-hybrid, gene14616-v1.0-hybrid, gene16638-v1.0-hybrid, gene14401-v1.0-hybrid, gene03378-v1.0-hybrid, gene11687-v1.0-hybrid, gene22545-v1.0-hybrid, gene03867-v1.0-hybrid, gene16525-v1.0-hybrid, gene22177-v1.0-hybrid, gene16242-v1.0-hybrid,
gene25599-v1.0-hybrid, gene24069-v1.0-hybrid, gene23286-v1.0-hybrid, gene18542-v1.0-hybrid, gene14369-v1.0-hybrid, gene22930-v1.0-hybrid, gene29765-v1.0-hybrid, gene30099-v1.0-hybrid, gene02502-v1.0-hybrid, gene03757-v1.0-hybrid, gene05693-v1.0-hybrid, gene26063-v1.0-hybrid, gene16780-v1.0-hybrid, gene11266-v1.0-hybrid, gene18062-v1.0-hybrid, gene07691-v1.0-hybrid, gene09275-v1.0-hybrid, gene31034-v1.0-hybrid, gene12590-v1.0-hybrid, gene21203-v1.0-hybrid, gene09580-v1.0-hybrid, gene16259-v1.0-hybrid, gene07479-v1.0-hybrid, gene31088-v1.0-hybrid, gene28148-v1.0-hybrid,
gene08366-v1.0-hybrid, gene13716-v1.0-hybrid, gene14361-v1.0-hybrid, gene24354-v1.0-hybrid, gene01721-v1.0-hybrid, gene28944-v1.0-hybrid, gene05924-v1.0-hybrid, gene32107-v1.0-hybrid, gene31694-v1.0-hybrid, gene11297-v1.0-hybrid, gene30514-v1.0-hybrid, gene21072-v1.0-hybrid, gene20615-v1.0-hybrid, gene13883-v1.0-hybrid, gene17331-v1.0-hybrid, gene34053-v1.0-hybrid, gene16439-v1.0-hybrid, gene10132-v1.0-hybrid, gene04280-v1.0-hybrid, gene32207-v1.0-hybrid, gene19721-v1.0-hybrid, gene13355-v1.0-hybrid, gene14981-v1.0-hybrid, gene07028-v1.0-hybrid, gene29595-v1.0-hybrid,
gene30702-v1.0-hybrid, gene05667-v1.0-hybrid, gene09209-v1.0-hybrid, gene17930-v1.0-hybrid, gene19255-v1.0-hybrid, gene10069-v1.0-hybrid, gene13582-v1.0-hybrid, gene31762-v1.0-hybrid, gene01265-v1.0-hybrid, gene10875-v1.0-hybrid, gene01855-v1.0-hybrid, gene12536-v1.0-hybrid, gene00735-v1.0-hybrid, gene15187-v1.0-hybrid, gene10682-v1.0-hybrid, gene20952-v1.0-hybrid, gene16869-v1.0-hybrid, gene32658-v1.0-hybrid, gene28135-v1.0-hybrid, gene09176-v1.0-hybrid, gene16639-v1.0-hybrid, gene07850-v1.0-hybrid, gene10278-v1.0-hybrid, gene26174-v1.0-hybrid, gene05560-v1.0-hybrid,
gene10086-v1.0-hybrid, gene06300-v1.0-hybrid, gene07988-v1.0-hybrid, gene19927-v1.0-hybrid, gene15401-v1.0-hybrid, gene08542-v1.0-hybrid, gene23544-v1.0-hybrid, gene24610-v1.0-hybrid, gene02482-v1.0-hybrid, gene26368-v1.0-hybrid, gene13491-v1.0-hybrid, gene10529-v1.0-hybrid, gene01023-v1.0-hybrid, gene09284-v1.0-hybrid, gene09681-v1.0-hybrid, gene34140-v1.0-hybrid, gene16628-v1.0-hybrid, gene07328-v1.0-hybrid, gene19566-v1.0-hybrid, gene01760-v1.0-hybrid, gene23779-v1.0-hybrid, gene10665-v1.0-hybrid, gene14839-v1.0-hybrid, gene29332-v1.0-hybrid, gene31293-v1.0-hybrid,
gene29082-v1.0-hybrid, gene23410-v1.0-hybrid, gene05110-v1.0-hybrid, gene22987-v1.0-hybrid, gene04937-v1.0-hybrid, gene21598-v1.0-hybrid, gene29215-v1.0-hybrid, gene07735-v1.0-hybrid, gene08807-v1.0-hybrid, gene11417-v1.0-hybrid, gene20461-v1.0-hybrid, gene20315-v1.0-hybrid, gene14806-v1.0-hybrid, gene19947-v1.0-hybrid, gene22549-v1.0-hybrid, gene32199-v1.0-hybrid, gene23466-v1.0-hybrid, gene30093-v1.0-hybrid, gene08223-v1.0-hybrid, gene11992-v1.0-hybrid, gene31155-v1.0-hybrid, gene12103-v1.0-hybrid, gene15055-v1.0-hybrid, gene04272-v1.0-hybrid, gene17430-v1.0-hybrid,
gene34730-v1.0-hybrid, gene12305-v1.0-hybrid, gene23329-v1.0-hybrid, gene08922-v1.0-hybrid, gene21621-v1.0-hybrid, gene23774-v1.0-hybrid, gene24744-v1.0-hybrid, gene08275-v1.0-hybrid, gene14687-v1.0-hybrid, gene17802-v1.0-hybrid, gene23498-v1.0-hybrid, gene22205-v1.0-hybrid, gene29538-v1.0-hybrid, gene05353-v1.0-hybrid, gene03876-v1.0-hybrid, gene10556-v1.0-hybrid, gene00530-v1.0-hybrid, gene02200-v1.0-hybrid, gene17765-v1.0-hybrid, gene32229-v1.0-hybrid, gene06678-v1.0-hybrid, gene01957-v1.0-hybrid, gene26076-v1.0-hybrid, gene21162-v1.0-hybrid, gene13926-v1.0-hybrid,
gene21687-v1.0-hybrid, gene24716-v1.0-hybrid, gene09151-v1.0-hybrid, gene24050-v1.0-hybrid, gene27801-v1.0-hybrid, gene21205-v1.0-hybrid, gene23657-v1.0-hybrid, gene06781-v1.0-hybrid, gene28067-v1.0-hybrid, gene16273-v1.0-hybrid, gene00752-v1.0-hybrid, gene11322-v1.0-hybrid, gene29864-v1.0-hybrid, gene09601-v1.0-hybrid, gene29150-v1.0-hybrid, gene29010-v1.0-hybrid, gene12721-v1.0-hybrid, gene24861-v1.0-hybrid, gene09407-v1.0-hybrid, gene28191-v1.0-hybrid, gene12805-v1.0-hybrid, gene14633-v1.0-hybrid, gene06320-v1.0-hybrid, gene21303-v1.0-hybrid, gene25209-v1.0-hybrid,
gene03330-v1.0-hybrid, gene10681-v1.0-hybrid, gene18492-v1.0-hybrid, gene20345-v1.0-hybrid, gene26179-v1.0-hybrid, gene10640-v1.0-hybrid, gene22703-v1.0-hybrid, gene21604-v1.0-hybrid, gene11184-v1.0-hybrid, gene13851-v1.0-hybrid, gene23664-v1.0-hybrid, gene23571-v1.0-hybrid, gene20954-v1.0-hybrid, gene27257-v1.0-hybrid, gene11432-v1.0-hybrid, gene23902-v1.0-hybrid, gene34927-v1.0-hybrid, gene13903-v1.0-hybrid, gene22789-v1.0-hybrid, gene33855-v1.0-hybrid, gene09141-v1.0-hybrid, gene18508-v1.0-hybrid, gene22923-v1.0-hybrid, gene22662-v1.0-hybrid, gene11167-v1.0-hybrid,
gene02605-v1.0-hybrid, gene11133-v1.0-hybrid, gene31854-v1.0-hybrid, gene26337-v1.0-hybrid, gene00772-v1.0-hybrid, gene06622-v1.0-hybrid, gene30823-v1.0-hybrid, gene12910-v1.0-hybrid, gene06773-v1.0-hybrid, gene27077-v1.0-hybrid, gene21268-v1.0-hybrid, gene07460-v1.0-hybrid, gene12474-v1.0-hybrid, gene24294-v1.0-hybrid, gene29356-v1.0-hybrid, gene01122-v1.0-hybrid, gene29270-v1.0-hybrid, gene09030-v1.0-hybrid, gene18865-v1.0-hybrid, gene01383-v1.0-hybrid, gene07634-v1.0-hybrid, gene24887-v1.0-hybrid, gene15989-v1.0-hybrid, gene24088-v1.0-hybrid, gene32171-v1.0-hybrid,
gene20462-v1.0-hybrid, gene18507-v1.0-hybrid, gene11742-v1.0-hybrid, gene01828-v1.0-hybrid, gene31521-v1.0-hybrid, gene04460-v1.0-hybrid, gene23027-v1.0-hybrid, gene03564-v1.0-hybrid, gene09147-v1.0-hybrid, gene02672-v1.0-hybrid, gene14651-v1.0-hybrid, gene22228-v1.0-hybrid, gene07689-v1.0-hybrid, gene20310-v1.0-hybrid, gene08369-v1.0-hybrid, gene31106-v1.0-hybrid, gene31543-v1.0-hybrid, gene30602-v1.0-hybrid, gene29254-v1.0-hybrid, gene29283-v1.0-hybrid, gene14472-v1.0-hybrid, gene16964-v1.0-hybrid, gene15547-v1.0-hybrid, gene08568-v1.0-hybrid, gene19800-v1.0-hybrid,
gene31033-v1.0-hybrid, gene01659-v1.0-hybrid, gene06639-v1.0-hybrid, gene16935-v1.0-hybrid, gene23467-v1.0-hybrid, gene01875-v1.0-hybrid, gene15410-v1.0-hybrid, gene24619-v1.0-hybrid, gene17793-v1.0-hybrid, gene18067-v1.0-hybrid, gene19561-v1.0-hybrid, gene31998-v1.0-hybrid, gene01069-v1.0-hybrid, gene11410-v1.0-hybrid, gene14760-v1.0-hybrid, gene17277-v1.0-hybrid, gene30015-v1.0-hybrid, gene16385-v1.0-hybrid, gene06116-v1.0-hybrid, gene20975-v1.0-hybrid, gene06348-v1.0-hybrid, gene03180-v1.0-hybrid, gene29716-v1.0-hybrid, gene13513-v1.0-hybrid, gene00528-v1.0-hybrid,
gene04873-v1.0-hybrid, gene14642-v1.0-hybrid, gene31309-v1.0-hybrid, gene22119-v1.0-hybrid, gene06557-v1.0-hybrid, gene21155-v1.0-hybrid, gene21837-v1.0-hybrid, gene12591-v1.0-hybrid, gene11865-v1.0-hybrid, gene21005-v1.0-hybrid, gene05345-v1.0-hybrid, gene31681-v1.0-hybrid, gene17267-v1.0-hybrid, gene08533-v1.0-hybrid, gene16992-v1.0-hybrid, gene04777-v1.0-hybrid, gene03705-v1.0-hybrid, gene17737-v1.0-hybrid, gene08991-v1.0-hybrid, gene17556-v1.0-hybrid, gene27808-v1.0-hybrid, gene11290-v1.0-hybrid, gene27701-v1.0-hybrid, gene02610-v1.0-hybrid, gene21302-v1.0-hybrid,
gene09798-v1.0-hybrid, gene23103-v1.0-hybrid, gene05386-v1.0-hybrid, gene10293-v1.0-hybrid, gene25065-v1.0-hybrid, gene18652-v1.0-hybrid, gene10352-v1.0-hybrid, gene28675-v1.0-hybrid, gene28928-v1.0-hybrid, gene25417-v1.0-hybrid, gene09421-v1.0-hybrid, gene18348-v1.0-hybrid, gene29835-v1.0-hybrid, gene35030-v1.0-hybrid, gene24276-v1.0-hybrid, gene21916-v1.0-hybrid, gene24952-v1.0-hybrid, gene05696-v1.0-hybrid, gene06919-v1.0-hybrid, gene13834-v1.0-hybrid, gene28030-v1.0-hybrid, gene15149-v1.0-hybrid, gene23815-v1.0-hybrid, gene19934-v1.0-hybrid, gene06117-v1.0-hybrid,
gene00563-v1.0-hybrid, gene11119-v1.0-hybrid, gene26322-v1.0-hybrid, gene03275-v1.0-hybrid, gene29663-v1.0-hybrid, gene11140-v1.0-hybrid, gene11618-v1.0-hybrid, gene01309-v1.0-hybrid, gene05377-v1.0-hybrid, gene17561-v1.0-hybrid, gene31902-v1.0-hybrid, gene09854-v1.0-hybrid, gene18156-v1.0-hybrid, gene19951-v1.0-hybrid, gene30155-v1.0-hybrid, gene19204-v1.0-hybrid, gene20811-v1.0-hybrid, gene16814-v1.0-hybrid, gene29946-v1.0-hybrid, gene15298-v1.0-hybrid, gene11899-v1.0-hybrid, gene30630-v1.0-hybrid, gene19700-v1.0-hybrid, gene03610-v1.0-hybrid, gene15999-v1.0-hybrid,
gene08288-v1.0-hybrid, gene28541-v1.0-hybrid, gene11464-v1.0-hybrid, gene08114-v1.0-hybrid, gene30203-v1.0-hybrid, gene08631-v1.0-hybrid, gene01902-v1.0-hybrid, gene28605-v1.0-hybrid
